Organism: Oleidesulfovibrio alaskensis G20, genome GCF_000012665.1 (Thermodesulfobacteriota); 8 of 11 orthologous groups of one pathway present.

- ThiC, 4-amino-2-methyl-5-hydroxymethylpyrimidine (HMP) synthase ThiC (COG0422; EC 4.1.99.17): DDE_RS07640 (WP_011367624.1, 429 aa)
  5-amino-1-(5-phospho-beta-D-ribosyl)imidazole + S-adenosyl-L-methionine = 4-amino-2-methyl-5-(phosphooxymethyl)pyrimidine + CO + 5'-deoxyadenosine + formate + L-methionine + 3 H(+)
- ThiD, Hydroxymethylpyrimidine/phosphomethylpyrimidine kinase (COG0351; EC 2.7.1.49;EC 2.7.4.7): DDE_RS12380 (WP_011368513.1, 275 aa)
  4-amino-5-hydroxymethyl-2-methylpyrimidine + ATP = 4-amino-2-methyl-5-(phosphooxymethyl)pyrimidine + ADP + H(+); 4-amino-2-methyl-5-(phosphooxymethyl)pyrimidine + ATP = 4-amino-2-methyl-5-(diphosphooxymethyl)pyrimidine + ADP
- ThiS, Sulfur carrier protein ThiS (COG2104): DDE_RS07035 (WP_011367513.1, 66 aa)
- ThiE, Thiamine monophosphate synthase (COG0352; EC 2.5.1.3): DDE_RS06215 (WP_041277133.1, 215 aa), DDE_RS07055 (WP_011367517.1, 214 aa)
  (1) 2-[(2R,5Z)-2-carboxy-4-methylthiazol-5(2H)-ylidene]ethyl phosphate + 4-amino-2-methyl-5-(diphosphooxymethyl)pyrimidine + 2 H(+) = thiamine phosphate + CO2 + diphosphate. (2) 2-(2-carboxy-4-methylthiazol-5-yl)ethyl phosphate + 4-amino-2-methyl-5-(diphosphooxymethyl)pyrimidine + 2 H(+) = thiamine phosphate + CO2 + diphosphate. (3) 4-methyl-5-(2-phosphooxyethyl)-thiazole + 4-amino-2-methyl-5-(diphosphooxymethyl)pyrimidine + H(+) = thiamine phosphate + diphosphate
- ThiG, Thiazole synthase ThiGH, ThiG subunit (COG2022; EC 2.8.1.10): DDE_RS07040 (WP_011367514.1, 264 aa)
  [ThiS sulfur-carrier protein]-C-terminal-Gly-aminoethanethioate + 2-iminoacetate + 1-deoxy-D-xylulose 5-phosphate = [ThiS sulfur-carrier protein]-C-terminal Gly-Gly + 2-[(2R,5Z)-2-carboxy-4-methylthiazol-5(2H)-ylidene]ethyl phosphate + 2 H2O + H(+)
- ThiH, 2-iminoacetate synthase ThiH (COG1060; EC 4.1.99.19): DDE_RS03565 (WP_011366859.1, 371 aa), DDE_RS03570 (WP_011366860.1, 371 aa), DDE_RS07045 (WP_267878615.1, 389 aa), DDE_RS10480 (WP_011368160.1, 469 aa)
  L-tyrosine + S-adenosyl-L-methionine + NADPH = 2-iminoacetate + 4-methylphenol + 5'-deoxyadenosine + L-methionine + NADP(+)
- ThiL, Thiamine monophosphate kinase (COG0611; EC 2.7.4.16): DDE_RS16365 (WP_011369251.1, 339 aa)
  thiamine phosphate + ATP = thiamine diphosphate + ADP
- ThiM, Hydroxyethylthiazole kinase (COG2145; EC 2.7.1.50): DDE_RS06210 (WP_011367353.1, 266 aa)
  5-(2-hydroxyethyl)-4-methylthiazole + ATP = 4-methyl-5-(2-phosphooxyethyl)-thiazole + ADP + H(+)
Not found in this genome: ThiI (COG0301), ThiN (COG1564), ThiR (COG1992)

Pathway or system: Thiamine biosynthesis.
